Pathway: Flagellar assembly - Streptomyces xiamenensis
KEGG pathway sxi02040
Organism: Streptomyces xiamenensis (Prokaryotes > Bacteria > Actinomycetota > Streptomyces)
Projected from a reference pathway through KEGG orthologs, so not all of it need apply to this organism.
Class: Cellular Processes > Cell motility

[Genes]
- SXIM_14040: rna polymerase sigma factor [K03086]
- SXIM_45690: RNA polymerase, sigma 70 subunit, RpoD subfamily [K03086]
- SXIM_44180: RNA polymerase, sigma 28 subunit, FliA/WhiG [K02405]
